Gut microbiome atlas model msp_1240: Sphingolipid metabolism
Organism: unclassified Holdemanella (metagenomic species pangenome msp_1240)
3 reactions.
The model file names no subsystems; reactions are grouped by the subsystem or pathway that their identifiers have in BiGG, VMH, KEGG or MetaCyc, so a group may be only a fragment of its pathway.

1. beta-D-Galactosyl-1,4-beta-D-glucosylceramide galactohydrolase, EC 3.2.1.23
   H2O + LacCer -> beta D-Galactose + Glucocerebroside  (cytosol)

2. D-Glucosyl-N-acylsphingosine glucohydrolase, EC 3.2.1.45
   H2O + Glucocerebroside -> D-Glucose + Ceramide  (cytosol)

3. beta-D-Galactosyl-1,4-beta-D-glucosylceramide galactohydrolase, EC 3.2.1.23
   H2O + LacCer -> Galactose + Glucocerebroside  (cytosol)